MapMan bin: Coenzyme metabolism > prenylquinone biosynthesis > accessory protein activities
Species: Sequoiadendron giganteum
Database: MapMan bin assignment (PLAZA 5.0)
Identifier: 7.8.5
Parent bin: Coenzyme metabolism > prenylquinone biosynthesis
Child terms with annotated genes: Coenzyme metabolism > prenylquinone biosynthesis > accessory protein activities > accessory protein (COQ4) (1); Coenzyme metabolism > prenylquinone biosynthesis > accessory protein activities > ABC1-type kinase (COQ8) (2); Coenzyme metabolism > prenylquinone biosynthesis > accessory protein activities > accessory protein (COQ9) (1)

Coenzyme metabolism > prenylquinone biosynthesis > accessory protein activities > accessory protein (COQ4) (1):
SEGI_29941

Coenzyme metabolism > prenylquinone biosynthesis > accessory protein activities > ABC1-type kinase (COQ8) (2):
SEGI_05697 SEGI_33686

Coenzyme metabolism > prenylquinone biosynthesis > accessory protein activities > accessory protein (COQ9) (1):
SEGI_32471
